Peptidoglycan biosynthesis in Balnearium lithotrophicum

Class: Cell wall biogenesis. Proteins placed by automatic annotation (unreviewed entries).

Member: D-alanine--D-alanine ligase (EC 6.3.2.4). Genes: ddl (SAMN06269117_10621, A0A521BLQ9)
  2 D-alanine + ATP = D-alanyl-D-alanine + ADP + phosphate + H(+) [RHEA:11224]
Member: UDP-N-acetylmuramate dehydrogenase (EC 1.3.1.98). Genes: murB (SAMN06269117_10194, A0A521AFA3)
  UDP-N-acetyl-alpha-D-muramate + NADP(+) = UDP-N-acetyl-3-O-(1-carboxyvinyl)-alpha-D-glucosamine + NADPH + H(+) [RHEA:12248]
Member: glutamate racemase (EC 5.1.1.3). Genes: murI (SAMN06269117_12415, A0A521DRE8)
  L-glutamate = D-glutamate [RHEA:12813]
Member: UDP-N-acetylmuramoyl-L-alanine--D-glutamate ligase (EC 6.3.2.9). Genes: murD (SAMN06269117_10349, A0A521B037)
  UDP-N-acetyl-alpha-D-muramoyl-L-alanine + D-glutamate + ATP = UDP-N-acetyl-alpha-D-muramoyl-L-alanyl-D-glutamate + ADP + phosphate + H(+) [RHEA:16429]
Member: UDP-N-acetylglucosamine 1-carboxyvinyltransferase (EC 2.5.1.7). Genes: murA (SAMN06269117_10614, A0A521BLL3)
  phosphoenolpyruvate + UDP-N-acetyl-alpha-D-glucosamine = UDP-N-acetyl-3-O-(1-carboxyvinyl)-alpha-D-glucosamine + phosphate [RHEA:18681]
Member: UDP-N-acetylmuramate--L-alanine ligase (EC 6.3.2.8). Genes: murC (SAMN06269117_1012, A0A521AAC5)
  UDP-N-acetyl-alpha-D-muramate + L-alanine + ATP = UDP-N-acetyl-alpha-D-muramoyl-L-alanine + ADP + phosphate + H(+) [RHEA:23372]
Member: UDP-N-acetylmuramoyl-L-alanyl-D-glutamate--2,6-diaminopimelate ligase (EC 6.3.2.13). Genes: murE (SAMN06269117_10619, A0A521BLW0)
  UDP-N-acetyl-alpha-D-muramoyl-L-alanyl-D-glutamate + meso-2,6-diaminopimelate + ATP = UDP-N-acetyl-alpha-D-muramoyl-L-alanyl-gamma-D-glutamyl-meso-2,6-diaminopimelate + ADP + phosphate + H(+) [RHEA:23676]
Member: UDP-N-acetylmuramoyl-tripeptide--D-alanyl-D-alanine ligase (EC 6.3.2.10). Genes: murF (SAMN06269117_10620, A0A521BLW7)
  D-alanyl-D-alanine + UDP-N-acetyl-alpha-D-muramoyl-L-alanyl-gamma-D-glutamyl-meso-2,6-diaminopimelate + ATP = UDP-N-acetyl-alpha-D-muramoyl-L-alanyl-gamma-D-glutamyl-meso-2,6-diaminopimeloyl-D-alanyl-D-alanine + ADP + phosphate + H(+) [RHEA:28374]
Member: phospho-N-acetylmuramoyl-pentapeptide-transferase (EC 2.7.8.13). Genes: mraY (SAMN06269117_10217, A0A521AKA8)
  UDP-N-acetyl-alpha-D-muramoyl-L-alanyl-gamma-D-glutamyl-meso-2,6-diaminopimeloyl-D-alanyl-D-alanine + di-trans,octa-cis-undecaprenyl phosphate = di-trans,octa-cis-undecaprenyl diphospho-N-acetyl-alpha-D-muramoyl-L-alanyl-D-glutamyl-meso-2,6-diaminopimeloyl-D-alanyl-D-alanine + UMP [RHEA:28386]
Member: undecaprenyldiphospho-muramoylpentapeptide beta-N-acetylglucosaminyltransferase (EC 2.4.1.227). Genes: murG (SAMN06269117_10351, A0A521B059)
  di-trans,octa-cis-undecaprenyl diphospho-N-acetyl-alpha-D-muramoyl-L-alanyl-D-glutamyl-meso-2,6-diaminopimeloyl-D-alanyl-D-alanine + UDP-N-acetyl-alpha-D-glucosamine = di-trans,octa-cis-undecaprenyl diphospho-[N-acetyl-alpha-D-glucosaminyl-(1->4)]-N-acetyl-alpha-D-muramoyl-L-alanyl-D-glutamyl-meso-2,6-diaminopimeloyl-D-alanyl-D-alanine + UDP + H(+) [RHEA:31227]
Other members. Genes: murJ (SAMN06269117_10724, A0A521BRJ5), SAMN06269117_1443 (A0A521EKG3)
